D-ribose degradation in Pseudomonas meliae

Class: Carbohydrate metabolism. Proteins placed by automatic annotation (unreviewed entries).

Sub-pathway: D-ribose 5-phosphate from beta-D-ribopyranose
Step 1 of 2: D-ribose pyranase (EC 5.4.99.62). Genes: rbsD (ALO64_03712, A0A0N8S3D4)
  beta-D-ribopyranose = beta-D-ribofuranose [RHEA:25432]
Step 2 of 2: ribokinase (EC 2.7.1.15). Genes: rbsK (ALO64_03713, A0A0N8S3D3)
  D-ribose + ATP = D-ribose 5-phosphate + ADP + H(+) [RHEA:13697]
